Organism: Brassica rapa ssp. Pekinensis
Source: ChinesecabbageCyc enzyme list, placed on PMN pathways by enzyme name (computationally predicted pathway/genome database)

Reactions in order:
1. a tetrahydrofolate + ATP + formate <=> an N10-formyltetrahydrofolate + ADP + phosphate (EC 6.3.4.3)
   enzyme: formate:tetrahydropteroylpolyglutamate ligase, encoded by BRAA05G019480.3.5C, BRAA06G003300.3.5C
2. an N10-formyltetrahydrofolate + L-glutamate + ATP => an N10-formyltetrahydrofolate + ADP + phosphate (EC 6.3.2.17)
   enzyme: 10-formyl-tetrahydrofolylpolyglutamate synthetase, encoded by BRAA09G048320.3.5C, BRAA10G028800.3.5C, BRAA01G009330.3.5C, BRAA01G041690.3.5C, BRAA02G001890.3.5C, BRAA03G002350.3.5C
3. L-serine + a tetrahydrofolate <=> glycine + a 5,10-methylenetetrahydrofolate + H2O (EC 2.1.2.1)
   enzyme: 5,10-methylenetetrahydrofolate:glycine hydroxymethyltransferase, encoded by BRAA09G008440.3.5C, BRAA04G008770.3.5C, BRAA09G042770.3.5C, BRAA10G008600.3.5C, BRAA01G001070.3.5C, BRAA01G005100.3.5C, BRAA01G005620.3.5C, BRAA07G030680.3.5C, BRAA07G037060.3.5C, BRAA08G005900.3.5C, BRAA08G006340.3.5C, BRAA08G008020.3.5C, BRAA08G017550.3.5C, BRAA08G022190.3.5C, BRAA08G027570.3.5C
4. a 5,10-methylenetetrahydrofolate + L-glutamate + ATP => a 5,10-methylenetetrahydrofolate + ADP + phosphate (EC 6.3.2.17)
   no enzyme is linked to this step in the database
5. a tetrahydrofolate + L-glutamate + ATP => a tetrahydrofolate + ADP + phosphate (EC 6.3.2.17)
   enzyme: folylpoly-alpha-glutamate synthetase, encoded by BRAA09G048320.3.5C, BRAA10G028800.3.5C, BRAA01G009330.3.5C, BRAA01G041690.3.5C, BRAA02G001890.3.5C, BRAA03G002350.3.5C

Genes (23): BRAA05G019480.3.5C, BRAA06G003300.3.5C, BRAA09G048320.3.5C, BRAA10G028800.3.5C, BRAA01G009330.3.5C, BRAA01G041690.3.5C, BRAA02G001890.3.5C, BRAA03G002350.3.5C, BRAA09G008440.3.5C, BRAA04G008770.3.5C, BRAA09G042770.3.5C, BRAA10G008600.3.5C, BRAA01G001070.3.5C, BRAA01G005100.3.5C, BRAA01G005620.3.5C, BRAA07G030680.3.5C, BRAA07G037060.3.5C, BRAA08G005900.3.5C, BRAA08G006340.3.5C, BRAA08G008020.3.5C, BRAA08G017550.3.5C, BRAA08G022190.3.5C, BRAA08G027570.3.5C

The pathway described above is: folate polyglutamylation

Identifier: PWY-2161
Pathway class: Folate Biosynthesis
Evidence in the reference record: experimental

Summary (from the reference record of this pathway):
General background: Folates act as carriers of one-carbon units in bacterial, mammalian and plant tissues and have been found central to the biosynthesis of various elemental compounds, including glycine, methionine, formylmethionine, thymidylate, pantothenate and purine nucleotides [PMID 11337394]. Polyglutamylation of folates up to seven glutamates appears to be crucial since the turnover rate of those compounds is markedly increased [PMID 9190084] and meets the high demands for folates as observed in plants [PMID 11960743]. The turnover of polyglutamylated folates is realized in various pathways (see folate polyglutamylation II) ensuring the recycling and interconversion of those at high costs produced metabolites. The broad variety of folates biosynthesized in tetrahydrofolate biosynthesis II or folate transformations II form the substrates for the polyglutamylation (this pathway) and the pathway transforming the various folate species (see folate transformations I). About the pathway: Polyglutamylation probably takes place after the reduction step of dihydrofoalate to tetrahydrofolate inclusive the subsequent conversion of related derivatives. The addition of glutamate residues to folate occurs via γ-carboxy-links that represent a specific bond which cannot be cleaved by peptidases or proteases specific for α-carboxyl-linked peptide bonds and require the catalytic specificity of gamma-glutamyl hydrolase. The serine hydroxymethyltransferase converts 5,10-methylene-THF to tetrahydrofolate and possesses also a second catalytic activity converting 5,10-methenyl-tetrahydrofolate to 5-formyl-tetrahydrofolate in the presence of glycine [PMID 2201683] [PMID 1536856]. In the next reaction(s) folylpolyglutamate synthase catalyzes the stepwise formation of polyglutamates from various folates [PMID 11752472] which range from terahydrofolate polyglutamates over N10formyl-tetrahydrofolates to 5,10-methylene-tetrahydrofolates. The intermediary step of the reversible formation of N10formyl-tetrahydrofolate from tetrahydrofolate is carried out by formate-tetrahydrofolate ligase (syn. 10-formyl-THF synthetase) which has been demonstrated to possess a monofunctional activity in plants in contrast to the trifunctional complex in other eucaryotes [PMID 1644815] [PMID 12668769].
